Organism: [Eubacterium] cellulosolvens 6. Proteins placed by automatic annotation (unreviewed entries).

Other members. Genes: EubceDRAFT1_2200 (I5AVY7)

Pathway: sucrose metabolism (glycan biosynthesis) in [Eubacterium] cellulosolvens 6.
